L-threonine biosynthesis in Fulvivirga imtechensis AK7

Class: Amino-acid biosynthesis. Proteins placed by automatic annotation (unreviewed entries).

Sub-pathway: L-threonine from L-aspartate
Step 1 of 5: aspartate kinase (EC 2.7.2.4). Genes: C900_03744 (L8JNI2), C900_03255 (L8JUK4)
  L-aspartate + ATP = 4-phospho-L-aspartate + ADP [RHEA:23776]
Step 1 of 5: aspartate kinase (EC 2.7.2.4); homoserine dehydrogenase (EC 1.1.1.3). Genes: C900_03818 (L8JPJ3)
  L-aspartate + ATP = 4-phospho-L-aspartate + ADP [RHEA:23776]
  L-homoserine + NAD(+) = L-aspartate 4-semialdehyde + NADH + H(+) [RHEA:15757]
  L-homoserine + NADP(+) = L-aspartate 4-semialdehyde + NADPH + H(+) [RHEA:15761]
Step 2 of 5: aspartate-semialdehyde dehydrogenase (EC 1.2.1.11). Genes: asd (C900_00911, L8JVW9)
  L-aspartate 4-semialdehyde + phosphate + NADP(+) = 4-phospho-L-aspartate + NADPH + H(+) [RHEA:24284]
Step 3 of 5: homoserine dehydrogenase (EC 1.1.1.3). Genes: C900_01798 (L8JXB3)
  L-homoserine + NADP(+) = L-aspartate 4-semialdehyde + NADPH + H(+) [RHEA:15761]
Step 4 of 5: homoserine kinase (EC 2.7.1.39). Genes: thrB (C900_03817, L8JRY5)
  L-homoserine + ATP = O-phospho-L-homoserine + ADP + H(+) [RHEA:13985]
Step 5 of 5: threonine synthase (EC 4.2.3.1). Genes: C900_03816 (L8JMI7)
  O-phospho-L-homoserine + H2O = L-threonine + phosphate [RHEA:10840]
